A KEGG organism pathway
Organism: Pedobacter mucosus (Prokaryotes > Bacteria > Bacteroidota > Pedobacter)
Derived from the reference map by orthology, which does not show that the pathway is active here.

Reactions:
* Glutaryl-CoA => Crotonoyl-CoA. Glutaryl-CoA + Electron-transferring flavoprotein <=> Crotonoyl-CoA + Reduced electron-transferring flavoprotein + CO2 (R02488, EC 1.3.8.6). Catalysed by glutaryl-CoA dehydrogenase: LOK61_05845, LOK61_11700.
* Acetoacetyl-CoA => Acetyl-CoA. 2 Acetyl-CoA <=> CoA + Acetoacetyl-CoA (R00238, EC 2.3.1.9). Catalysed by acetyl-CoA C-acetyltransferase: LOK61_08295.
* L-2-Aminoadipate 6-semialdehyde <=> L-2-Aminoadipate (R13037). Catalysed by L-aminoadipate-semialdehyde dehydrogenase: LOK61_18175.
* [Dihydrolipoyllysine-residue succinyltransferase] S-glutaryldihydrolipoyllysine => Glutaryl-CoA. Glutaryl-CoA + Enzyme N6-(dihydrolipoyl)lysine <=> CoA + [Dihydrolipoyllysine-residue succinyltransferase] S-glutaryldihydrolipoyllysine (R02571, EC 2.3.1.61). Catalysed by 2-oxoglutarate dehydrogenase E2 component (dihydrolipoamide succinyltransferase): LOK61_08050, odhB (LOK61_15045).
* Enzyme N6-(dihydrolipoyl)lysine => Enzyme N6-(lipoyl)lysine. Enzyme N6-(dihydrolipoyl)lysine + NAD+ <=> Enzyme N6-(lipoyl)lysine + NADH + H+ (R07618, EC 1.8.1.4). Catalysed by dihydrolipoyl dehydrogenase: lpdA (LOK61_07530), lpdA (LOK61_20095).

This pathway is Lysine degradation - Pedobacter mucosus.
KEGG pathway pmuo00310
Class: Metabolism > Amino acid metabolism
